Lipoprotein biosynthesis (signal peptide cleavage) in Polyangium spumosum

Class: Protein modification. Proteins placed by automatic annotation (unreviewed entries).

Other members. Genes: lspA (GF068_01165, A0A6N7PK07), lspA (GF068_01170, A0A6N7PNQ6)
